# Peroxisome - Streptomyces aurantiacus
KEGG pathway sgm04146
Organism: Streptomyces aurantiacus (Prokaryotes > Bacteria > Actinomycetota > Streptomyces)
The steps and any description are KEGG's general ones. This genome's genes are matched to them by orthology.
Class: Cellular Processes > Transport and catabolism

Genes:
  GCM10017557_11790: CoA transferase [K01796; EC 5.1.99.4]
  GCM10017557_33380: hypothetical protein [K00232; EC 1.3.3.6]
  GCM10017557_13540: long-chain acyl-CoA synthetase [K01897; EC 6.2.1.3]
  GCM10017557_47900: long-chain acyl-CoA synthetase [K01897; EC 6.2.1.3]
  GCM10017557_55780: AMP-dependent synthetase [K01897; EC 6.2.1.3]
  GCM10017557_60670: long-chain-fatty-acid--CoA ligase [K01897; EC 6.2.1.3]
  GCM10017557_65810: hypothetical protein [K01897; EC 6.2.1.3]
  GCM10017557_73910: AMP-dependent synthetase [K01897; EC 6.2.1.3]
  GCM10017557_76060: putative acyl-CoA ligase [K01897; EC 6.2.1.3]
  GCM10017557_77220: long-chain acyl-CoA synthetase [K01897; EC 6.2.1.3]
  GCM10017557_27140: NUDIX hydrolase [K03426; EC 3.6.1.22]
  GCM10017557_75430: isocitrate dehydrogenase, NADP-dependent [K00031; EC 1.1.1.42]
  GCM10017557_53030: hydroxymethylglutaryl-CoA lyase [K01640; EC 4.1.3.4]
  GCM10017557_15140: catalase [K03781; EC 1.11.1.6]
  katA (GCM10017557_26910): catalase [K03781; EC 1.11.1.6]
  katA (GCM10017557_76440): catalase [K03781; EC 1.11.1.6]
  GCM10017557_58070: hypothetical protein [K04565; EC 1.15.1.1]
  sodF1 (GCM10017557_05100): superoxide dismutase [Fe-Zn] 1 [K04564; EC 1.15.1.1]
